Path2Models BMID000000141130: Riboflavin metabolism
Organism: Leuconostoc sp. (strain C2)
10 reactions and 8 genes.
The model assigns no subsystems; reactions are grouped by the KEGG pathway of their KEGG reaction, so a group may be only a fragment of its pathway. Arrows are two-way because the pipeline did not curate directions.

reaction | equation | compartment | EC | gene rule | PMID
ATP:FMN adenylyltransferase | H(+) + ATP + flavin mononucleotide ⇌ diphosphate(3-) + FAD | intracellular | 2.7.7.2 | LGMK_02950 | -
GTP 7,8-8,9-dihydrolase (diphosphate-forming) | 3 H2O + GTP ⇌ 2 H(+) + diphosphate(3-) + formate + 2,5-diamino-4-hydroxy-6-(5-phosphonatoribosylamino)pyrimidine(3-) | intracellular | 3.5.4.25 | LGMK_02395 | -
2,5-Diamino-6-hydroxy-4-(5-phosphoribosylamino)-pyrimidine 2-aminohydrolase | H(+) + H2O + 2,5-diamino-4-hydroxy-6-(5-phosphonatoribosylamino)pyrimidine(3-) ⇌ NH4(+) + 5-amino-6-(5-phospho-D-ribosylamino)uracil | intracellular | 3.5.4.26 | LGMK_02405 | -
5-amino-6-(5-phosphoribitylamino)uracil:NADP+ 1'-oxidoreductase | H(+) + 5-amino-6-(5-phospho-D-ribosylamino)uracil + NADPH ⇌ 5-amino-6-(5-phospho-D-ribitylamino)uracil + NADP(+) | intracellular | 1.1.1.193 | LGMK_02405 | -
FMNH2:NADP+ oxidoreductase | 2 H(+) + flavin mononucleotide + NADPH ⇌ FMNH2 + NADP(+) | intracellular | 1.5.1.-, 1.5.1.29, 1.5.1.38, 1.5.1.39 | MetaCyc_GHM6_982_MONOMER | -
D-ribulose 5-phosphate formate-lyase (L-3,4-dihydroxybutan-2-one 4-phosphate-forming) | H(+) + 1-deoxy-L-glycero-tetrulose 4-phosphate + formate ⇌ D-ribulose 5-phosphate(2-) | intracellular | 4.1.99.12 | LGMK_02395 | -
ATP:riboflavin 5'-phosphotransferase | H(+) + flavin mononucleotide + ADP ⇌ riboflavin + ATP | intracellular | 2.7.1.26 | LGMK_02950 | -
6,7-Dimethyl-8-(1-D-ribityl)lumazine:6,7-dimethyl-8-(1-D-ribityl)lumazine 2,3-butanediyltransferase | H(+) + riboflavin + 5-amino-6-(D-ribitylamino)uracil ⇌ H(+) + 2 6,7-dimethyl-8-(1-D-ribityl)lumazine | intracellular | 2.5.1.9 | LGMK_02400 or MetaCyc_GHM6_479_MONOMER or MetaCyc_GHM6_481_MONOMER | -
5-amino-6-(D-ribitylamino)uracil butanedionetransferase | H(+) + 6,7-dimethyl-8-(1-D-ribityl)lumazine + 2 H2O + phosphate ⇌ H(+) + 1-deoxy-L-glycero-tetrulose 4-phosphate + 5-amino-6-(D-ribitylamino)uracil | intracellular | 2.5.1.78, 2.5.1.9 | LGMK_02390 | -
CTP:riboflavin 5'-phosphotransferase | H(+) + CDP + flavin mononucleotide ⇌ riboflavin + CTP(3-) | intracellular | 2.7.1.161 | LGMK_02950 | -